A KEGG organism pathway
Organism: Spiroplasma monobiae (Prokaryotes > Bacteria > Mycoplasmatota > Spiroplasma)
Projected from a reference pathway through KEGG orthologs, so not all of it need apply to this organism.
Only part of this genome's gene assignments is listed here.

## Reactions
* D-Fructose 6-phosphate <=> D-Mannose 6-phosphate. D-Mannose 6-phosphate <=> D-Fructose 6-phosphate (R00772, EC 5.3.1.8). Catalysed by mannose-6-phosphate isomerase: manA (SMONO_v1c04860).
* D-Fructose => D-Fructose 6-phosphate. ATP + D-Fructose <=> ADP + D-Fructose 6-phosphate (R00760, EC 2.7.1.4). Catalysed by fructokinase: scrK (SMONO_v1c04760).
* D-Fructose 6-phosphate => D-Fructose 1,6-bisphosphate. ATP + D-Fructose 6-phosphate <=> ADP + D-Fructose 1,6-bisphosphate (R00756, EC 2.7.1.11). Catalysed by 6-phosphofructokinase 1: pfkA (SMONO_v1c01800).
* D-Fructose 1,6-bisphosphate => D-Fructose 6-phosphate. D-Fructose 1,6-bisphosphate + H2O <=> D-Fructose 6-phosphate + Orthophosphate (R00762, EC 3.1.3.11). Catalysed by fructose-1,6-bisphosphatase II: glpX (SMONO_v1c02340).
* D-Fructose 1,6-bisphosphate <=> D-Glyceraldehyde 3-phosphate. D-Fructose 1,6-bisphosphate <=> Glycerone phosphate + D-Glyceraldehyde 3-phosphate (R01068, EC 4.1.2.13). Catalysed by fructose-bisphosphate aldolase, class II: fbaA (SMONO_v1c07800).
* D-Glyceraldehyde 3-phosphate <=> Glycerone phosphate (R01015, EC 5.3.1.1). Catalysed by triosephosphate isomerase (TIM): tpiA (SMONO_v1c01520).
* D-Fructose 1-phosphate <=> Glycerone phosphate + D-Glyceraldehyde (R02568, EC 4.1.2.13). Catalysed by fructose-bisphosphate aldolase, class II: fbaA.
* D-Fructose 1-phosphate => D-Fructose 1,6-bisphosphate. ATP + D-Fructose 1-phosphate <=> ADP + D-Fructose 1,6-bisphosphate (R13203, EC 2.7.1.56). Catalysed by 1-phosphofructokinase: fruK (SMONO_v1c03570).
* D-Fructose => D-Fructose 1-phosphate. Protein N(pi)-phospho-L-histidine + D-Fructose <=> Protein histidine + D-Fructose 1-phosphate (R03232, EC 2.7.1.202). Catalysed by fructose PTS system EIIBC or EIIC component: fruA (SMONO_v1c03580), fruB (SMONO_v1c04850).
* D-Allose 6-phosphate <=> D-Allulose 6-phosphate (R09030, EC 5.3.1.6). Catalysed by ribose 5-phosphate isomerase B: rpiB (SMONO_v1c00460).

This pathway is Fructose and mannose metabolism - Spiroplasma monobiae.
KEGG pathway smoo00051
Class: Metabolism > Carbohydrate metabolism
